Organism: Asparagus officinalis
Source: MapMan bin assignment (PLAZA 5.0)

Genes assigned to this bin (1):
- evm.TU.AsparagusV1_01.1484.V1.1

MapMan bin: Protein biosynthesis > ribosome biogenesis > small ribosomal subunit (SSU) > SSU processome > pre-40S ribosomal subunit nuclear assembly > MPP10 module > assembly factor (Imp3)
Identifier: 17.1.3.2.1.1.1
Parent bin: Protein biosynthesis > ribosome biogenesis > small ribosomal subunit (SSU) > SSU processome > pre-40S ribosomal subunit nuclear assembly > MPP10 module
